# Aminoacyl-tRNA biosynthesis - Kangiella koreensis
KEGG pathway kko00970
Organism: Kangiella koreensis (Prokaryotes > Bacteria > other Gammaproteobacteria > Kangiella)
The steps and any description are KEGG's general ones. This genome's genes are matched to them by orthology.
Class: Genetic Information Processing > Translation

Reactions
L-Tyrosine => L-Tyrosyl-tRNA(Tyr). ATP + L-Tyrosine + tRNA(Tyr) <=> AMP + Diphosphate + L-Tyrosyl-tRNA(Tyr) (R02918, EC 6.1.1.1). Catalysed by tyrosyl-tRNA synthetase: Kkor_0413.
L-Alanine => L-Alanyl-tRNA. ATP + L-Alanine + tRNA(Ala) <=> AMP + Diphosphate + L-Alanyl-tRNA (R03038, EC 6.1.1.7). Catalysed by alanyl-tRNA synthetase: Kkor_1438.
L-Arginine => L-Arginyl-tRNA(Arg). ATP + L-Arginine + tRNA(Arg) <=> AMP + Diphosphate + L-Arginyl-tRNA(Arg) (R03646, EC 6.1.1.19). Catalysed by arginyl-tRNA synthetase: Kkor_1370.
L-Asparagine => L-Asparaginyl-tRNA(Asn). ATP + L-Asparagine + tRNA(Asn) <=> AMP + Diphosphate + L-Asparaginyl-tRNA(Asn) (R03648, EC 6.1.1.22). Catalysed by asparaginyl-tRNA synthetase: Kkor_1551.
L-Cysteine => L-Cysteinyl-tRNA(Cys). ATP + L-Cysteine + tRNA(Cys) <=> AMP + Diphosphate + L-Cysteinyl-tRNA(Cys) (R03650, EC 6.1.1.16). Catalysed by cysteinyl-tRNA synthetase: Kkor_1965.
L-Glutamine => Glutaminyl-tRNA. ATP + L-Glutamine + tRNA(Gln) <=> AMP + Diphosphate + Glutaminyl-tRNA (R03652, EC 6.1.1.18). Catalysed by glutaminyl-tRNA synthetase: Kkor_0486.
Glycine => Glycyl-tRNA(Gly). ATP + Glycine + tRNA(Gly) <=> AMP + Diphosphate + Glycyl-tRNA(Gly) (R03654, EC 6.1.1.14). Catalysed by glycyl-tRNA synthetase alpha chain: Kkor_2538; glycyl-tRNA synthetase beta chain: Kkor_2539.
L-Histidine => L-Histidyl-tRNA(His). ATP + L-Histidine + tRNA(His) <=> AMP + Diphosphate + L-Histidyl-tRNA(His) (R03655, EC 6.1.1.21). Catalysed by histidyl-tRNA synthetase: Kkor_1837.
L-Isoleucine => L-Isoleucyl-tRNA(Ile). ATP + L-Isoleucine + tRNA(Ile) <=> AMP + Diphosphate + L-Isoleucyl-tRNA(Ile) (R03656, EC 6.1.1.5). Catalysed by isoleucyl-tRNA synthetase: Kkor_1664.
L-Leucine => L-Leucyl-tRNA. ATP + L-Leucine + tRNA(Leu) <=> AMP + Diphosphate + L-Leucyl-tRNA (R03657, EC 6.1.1.4). Catalysed by leucyl-tRNA synthetase: Kkor_0323.
L-Lysine => L-Lysyl-tRNA. ATP + L-Lysine + tRNA(Lys) <=> AMP + Diphosphate + L-Lysyl-tRNA (R03658, EC 6.1.1.6). Catalysed by lysyl-tRNA synthetase, class II: Kkor_0739.
L-Methionine => L-Methionyl-tRNA. ATP + L-Methionine + tRNA(Met) <=> AMP + Diphosphate + L-Methionyl-tRNA (R03659, EC 6.1.1.10). Catalysed by methionyl-tRNA synthetase: Kkor_1692.
L-Methionyl-tRNA + 10-Formyltetrahydrofolate <=> Tetrahydrofolate + N-Formylmethionyl-tRNA (R03940, EC 2.1.2.9). Catalysed by methionyl-tRNA formyltransferase: Kkor_2619.
L-Phenylalanine => L-Phenylalanyl-tRNA(Phe). ATP + L-Phenylalanine + tRNA(Phe) <=> AMP + Diphosphate + L-Phenylalanyl-tRNA(Phe) (R03660, EC 6.1.1.20). Catalysed by phenylalanyl-tRNA synthetase alpha chain: Kkor_1711; phenylalanyl-tRNA synthetase beta chain: Kkor_1710.
L-Proline => L-Prolyl-tRNA(Pro). ATP + L-Proline + tRNA(Pro) <=> AMP + Diphosphate + L-Prolyl-tRNA(Pro) (R03661, EC 6.1.1.15). Catalysed by prolyl-tRNA synthetase: Kkor_1872.
L-Serine => L-Seryl-tRNA(Ser). ATP + L-Serine + tRNA(Ser) <=> AMP + Diphosphate + L-Seryl-tRNA(Ser) (R03662, EC 6.1.1.11). Catalysed by seryl-tRNA synthetase: Kkor_1123.
L-Threonine => L-Threonyl-tRNA(Thr). ATP + L-Threonine + tRNA(Thr) <=> AMP + Diphosphate + L-Threonyl-tRNA(Thr) (R03663, EC 6.1.1.3). Catalysed by threonyl-tRNA synthetase: Kkor_1715.
L-Tryptophan => L-Tryptophanyl-tRNA(Trp). ATP + L-Tryptophan + tRNA(Trp) <=> AMP + Diphosphate + L-Tryptophanyl-tRNA(Trp) (R03664, EC 6.1.1.2). Catalysed by tryptophanyl-tRNA synthetase: Kkor_0878.
L-Valine => L-Valyl-tRNA(Val). ATP + L-Valine + tRNA(Val) <=> AMP + Diphosphate + L-Valyl-tRNA(Val) (R03665, EC 6.1.1.9). Catalysed by valyl-tRNA synthetase: Kkor_1825.
L-Aspartate => L-Aspartyl-tRNA(Asp). tRNA(Asp) + L-Aspartate + ATP <=> L-Aspartyl-tRNA(Asp) + Diphosphate + AMP (R05577, EC 6.1.1.12). Catalysed by aspartyl-tRNA synthetase: Kkor_1866.
L-Glutamate => L-Glutamyl-tRNA(Glu). tRNA(Glu) + L-Glutamate + ATP <=> L-Glutamyl-tRNA(Glu) + Diphosphate + AMP (R05578, EC 6.1.1.17). Catalysed by glutamyl-tRNA synthetase: Kkor_1475.
L-Serine => L-Seryl-tRNA(Sec). ATP + L-Serine + tRNA(Sec) <=> AMP + Diphosphate + L-Seryl-tRNA(Sec) (R08218, EC 6.1.1.11). Catalysed by seryl-tRNA synthetase: Kkor_1123.

Other genes on the map
Kkor_R0046: tRNA-Arg [K14219]
Kkor_R0016: tRNA-Asn [K14220]
Kkor_R0014: tRNA-Gln [K14223]
Kkor_R0023: tRNA-Ile [K14227]
Kkor_R0001: tRNA-Phe [K14231]
Kkor_R0011: tRNA-Thr [K14234]
Kkor_R0009: tRNA-Tyr [K14236]
